# Carbohydrate metabolism > starch metabolism > degradation > maltose metabolism

Organism: Magnolia biondii
Source: MapMan bin assignment (PLAZA 5.0)

Carbohydrate metabolism > starch metabolism > degradation > maltose metabolism > cytosolic glucanotransferase (DPE2) (1):
MBI19_g45589_MAGBIO

Carbohydrate metabolism > starch metabolism > degradation > maltose metabolism > cytosolic alpha-glucan phosphorylase (1):
MBI07_g47700_MAGBIO

Identifier: 3.2.3.5
Parent bin: Carbohydrate metabolism > starch metabolism > degradation
Child terms with annotated genes: Carbohydrate metabolism > starch metabolism > degradation > maltose metabolism > cytosolic glucanotransferase (DPE2) (1); Carbohydrate metabolism > starch metabolism > degradation > maltose metabolism > cytosolic alpha-glucan phosphorylase (1)
